Histidine biosynthesis in Candidatus Endoriftia persephone

Genome GCF_023733635.1 (Gammaproteobacteria); 10 of 11 orthologous groups present.

- PrsA, Phosphoribosylpyrophosphate synthetase (COG0462; EC 2.7.6.1): L0Y14_RS01660 (WP_005966635.1, 317 aa)
  D-ribose 5-phosphate + ATP = 5-phospho-alpha-D-ribose 1-diphosphate + AMP + H(+)
- HisG, ATP phosphoribosyltransferase (COG0040; EC 2.4.2.17): L0Y14_RS01235 (WP_005961957.1, 215 aa)
  1-(5-phospho-beta-D-ribosyl)-ATP + diphosphate = 5-phospho-alpha-D-ribose 1-diphosphate + ATP
- HisI2, Phosphoribosyl-ATP pyrophosphohydrolase (COG0140; EC 3.6.1.31): L0Y14_RS11725 (WP_005964595.1, 105 aa)
  1-(5-phospho-beta-D-ribosyl)-ATP + H2O = 1-(5-phospho-beta-D-ribosyl)-5'-AMP + diphosphate + H(+)
- HisI1, Phosphoribosyl-AMP cyclohydrolase (COG0139; EC 3.5.4.19): L0Y14_RS11730 (WP_305790647.1, 128 aa)
  1-(5-phospho-beta-D-ribosyl)-5'-AMP + H2O = 1-(5-phospho-beta-D-ribosyl)-5-[(5-phospho-beta-D-ribosylamino)methylideneamino]imidazole-4-carboxamide
- HisA, Phosphoribosylformimino-5-aminoimidazole carboxamide ribonucleotide (ProFAR) isomerase (COG0106; EC 5.3.1.16): L0Y14_RS11740 (WP_006475600.1, 244 aa)
  1-(5-phospho-beta-D-ribosyl)-5-[(5-phospho-beta-D-ribosylamino)methylideneamino]imidazole-4-carboxamide = 5-[(5-phospho-1-deoxy-D-ribulos-1-ylimino)methylamino]-1-(5-phospho-beta-D-ribosyl)imidazole-4-carboxamide
- HisF, Imidazole glycerol-phosphate, synthase subunit (COG0107; EC 4.3.2.10): L0Y14_RS11735 (WP_005964589.1, 256 aa)
  5-[(5-phospho-1-deoxy-D-ribulos-1-ylimino)methylamino]-1-(5-phospho-beta-D-ribosyl)imidazole-4-carboxamide + L-glutamine = D-erythro-1-(imidazol-4-yl)glycerol 3-phosphate + 5-amino-1-(5-phospho-beta-D-ribosyl)imidazole-4-carboxamide + L-glutamate + H(+)
- HisH, Imidazole glycerol-phosphate synthase, glutamine amidotransferase subunit (COG0118; EC 4.3.2.10): L0Y14_RS11745 (WP_005964583.1, 213 aa)
  5-[(5-phospho-1-deoxy-D-ribulos-1-ylimino)methylamino]-1-(5-phospho-beta-D-ribosyl)imidazole-4-carboxamide + L-glutamine = D-erythro-1-(imidazol-4-yl)glycerol 3-phosphate + 5-amino-1-(5-phospho-beta-D-ribosyl)imidazole-4-carboxamide + L-glutamate + H(+)
- HisB2, Imidazole glycerol-phosphate dehydratase (COG0131; EC 4.2.1.19): L0Y14_RS11750 (WP_006475599.1, 197 aa)
  D-erythro-1-(imidazol-4-yl)glycerol 3-phosphate = 3-(imidazol-4-yl)-2-oxopropyl phosphate + H2O
- HisB1/GmhB, Histidinol phosphatase, HAD superfamily (COG0241; EC 3.1.3.15): L0Y14_RS00035 (WP_005958801.1, 179 aa)
  L-histidinol phosphate + H2O = L-histidinol + phosphate
- HisD, Histidinol dehydrogenase (COG0141; EC 1.1.1.23): L0Y14_RS01240 (WP_006474332.1, 433 aa)
  L-histidinol + 2 NAD(+) + H2O = L-histidine + 2 NADH + 3 H(+)
Not found in this genome: HIS2 (COG1387)
